Clusters of the STRING functional association network
Organism: Capsella rubella

Mixed, incl. Protein of unknown function DUF1517, and Protein of unknown function DUF3531: R0FYH3_9BRAS, R0GHR1_9BRAS, R0GVS2_9BRAS, R0H879_9BRAS, R0HH70_9BRAS, R0IBF3_9BRAS
Mixed, incl. Protein of unknown function DUF4079, and Diacylglycerol acyltransferase: R0FZX7_9BRAS, R0G5A5_9BRAS, R0H5M8_9BRAS, R0HK40_9BRAS, R0IBL3_9BRAS
DDE transposase sub-family, and FCERI mediated MAPK activation: R0FK74_9BRAS, R0FU05_9BRAS, R0GVD1_9BRAS, R0HMX0_9BRAS, R0HV10_9BRAS
Mixed, incl. Hsp90 protein, and Hsp90 protein binding: 6J23.17, R0EZ05_9BRAS, R0F3T9_9BRAS, R0FD42_9BRAS, R0FDZ3_9BRAS, R0FH56_9BRAS, R0FHJ9_9BRAS, R0FQT8_9BRAS, R0FZF8_9BRAS, R0G5Q8_9BRAS, R0G639_9BRAS, R0G731_9BRAS, R0G8Z4_9BRAS, R0G9G5_9BRAS, R0GIQ3_9BRAS, R0GRZ9_9BRAS, R0GVK5_9BRAS, R0H7Q6_9BRAS, R0HDM2_9BRAS, R0HH66_9BRAS, R0HNI8_9BRAS, R0HP61_9BRAS, R0HQJ9_9BRAS, R0HYK6_9BRAS, R0HZ94_9BRAS, R0I0F3_9BRAS, R0I0Z7_9BRAS, R0I582_9BRAS, R0IGR0_9BRAS, R0IGV6_9BRAS, R0IJC4_9BRAS
Mixed, incl. Plastid-lipid-associated protein, and Type I phosphodiesterase / nucleotide pyrophosphatase: R0EZK4_9BRAS, R0EZQ1_9BRAS, R0F4G1_9BRAS, R0FGM1_9BRAS, R0FI29_9BRAS, R0FP15_9BRAS, R0FR41_9BRAS, R0FUF6_9BRAS, R0FXZ3_9BRAS, R0FY38_9BRAS, R0G3S3_9BRAS, R0G6D2_9BRAS, R0GBN9_9BRAS, R0GCH3_9BRAS, R0GEL9_9BRAS, R0GWS5_9BRAS, R0GZN7_9BRAS, R0H064_9BRAS, R0H0T1_9BRAS, R0HBR5_9BRAS, R0HCP3_9BRAS, R0HDY2_9BRAS, R0HER1_9BRAS, R0HHB4_9BRAS, R0HHJ3_9BRAS, R0HPA4_9BRAS, R0HQY0_9BRAS, R0HTC0_9BRAS, R0I486_9BRAS, R0IN06_9BRAS, R0INM9_9BRAS
Plastid-lipid-associated protein, and Lipocalin/cytosolic fatty-acid binding domain: R0FGM1_9BRAS, R0FI29_9BRAS, R0FP15_9BRAS, R0FR41_9BRAS, R0FXZ3_9BRAS, R0FY38_9BRAS, R0G3S3_9BRAS, R0G6D2_9BRAS, R0GBN9_9BRAS, R0GCH3_9BRAS, R0GWS5_9BRAS, R0H064_9BRAS, R0H0T1_9BRAS, R0HBR5_9BRAS, R0HCP3_9BRAS, R0HHJ3_9BRAS, R0HQY0_9BRAS, R0HTC0_9BRAS, R0I486_9BRAS, R0IN06_9BRAS
Plastid-lipid-associated protein: R0FGM1_9BRAS, R0FR41_9BRAS, R0FXZ3_9BRAS, R0FY38_9BRAS, R0G3S3_9BRAS, R0G6D2_9BRAS, R0GCH3_9BRAS, R0GWS5_9BRAS, R0H0T1_9BRAS, R0HBR5_9BRAS, R0HCP3_9BRAS, R0HHJ3_9BRAS, R0HTC0_9BRAS
Plastid-lipid-associated protein: R0FGM1_9BRAS, R0FXZ3_9BRAS, R0FY38_9BRAS, R0G6D2_9BRAS, R0GWS5_9BRAS, R0H0T1_9BRAS, R0HBR5_9BRAS, R0HHJ3_9BRAS
Hsp90 protein, and Hsp90 protein binding: 6J23.17, R0EZ05_9BRAS, R0F3T9_9BRAS, R0FD42_9BRAS, R0FDZ3_9BRAS, R0FHJ9_9BRAS, R0FQT8_9BRAS, R0G5Q8_9BRAS, R0G639_9BRAS, R0G8Z4_9BRAS, R0G9G5_9BRAS, R0GIQ3_9BRAS, R0GRZ9_9BRAS, R0GVK5_9BRAS, R0H7Q6_9BRAS, R0HDM2_9BRAS, R0HH66_9BRAS, R0HNI8_9BRAS, R0HQJ9_9BRAS, R0HYK6_9BRAS, R0HZ94_9BRAS, R0I0F3_9BRAS, R0I582_9BRAS, R0IGV6_9BRAS, R0IJC4_9BRAS
Plastid-lipid-associated protein, and Diacylglycerol acyltransferase: R0FR41_9BRAS, R0G3S3_9BRAS, R0GCH3_9BRAS, R0HCP3_9BRAS, R0HTC0_9BRAS
Mixed, incl. SOUL haem-binding protein, and Rejection of pollen from other species: R0FI29_9BRAS, R0H064_9BRAS, R0HQY0_9BRAS, R0I486_9BRAS, R0IN06_9BRAS
Hsp90 protein, and Hsp90 protein binding: 6J23.17, R0EZ05_9BRAS, R0F3T9_9BRAS, R0FD42_9BRAS, R0FHJ9_9BRAS, R0FQT8_9BRAS, R0G5Q8_9BRAS, R0G639_9BRAS, R0G9G5_9BRAS, R0GRZ9_9BRAS, R0GVK5_9BRAS, R0H7Q6_9BRAS, R0HDM2_9BRAS, R0HH66_9BRAS, R0HNI8_9BRAS, R0I582_9BRAS, R0IGV6_9BRAS
Type I phosphodiesterase / nucleotide pyrophosphatase, and EXS family: R0EZQ1_9BRAS, R0F4G1_9BRAS, R0FUF6_9BRAS, R0GEL9_9BRAS, R0GZN7_9BRAS, R0HDY2_9BRAS, R0HER1_9BRAS, R0HHB4_9BRAS, R0HPA4_9BRAS, R0INM9_9BRAS
Type I phosphodiesterase / nucleotide pyrophosphatase, and Phosphoglycolate phosphatase-like, domain 2: R0EZQ1_9BRAS, R0FUF6_9BRAS, R0GEL9_9BRAS, R0GZN7_9BRAS, R0HDY2_9BRAS
Mixed, incl. Hsp90 protein, and SGS domain: 6J23.17, R0EZ05_9BRAS, R0F3T9_9BRAS, R0FHJ9_9BRAS, R0FQT8_9BRAS, R0G639_9BRAS, R0G9G5_9BRAS, R0GRZ9_9BRAS, R0GVK5_9BRAS, R0H7Q6_9BRAS, R0HH66_9BRAS, R0I582_9BRAS
Phenylpropanoid biosynthesis, and Laccase: R0ETK8_9BRAS, R0EWB7_9BRAS, R0EWP5_9BRAS, R0EZ48_9BRAS, R0F1W3_9BRAS, R0F3M5_9BRAS, R0F3P6_9BRAS, R0F5G1_9BRAS, R0FDQ0_9BRAS, R0FJE1_9BRAS, R0FT28_9BRAS, R0FU60_9BRAS, R0FVZ9_9BRAS, R0FW12_9BRAS, R0FWE7_9BRAS, R0FWF2_9BRAS, R0G1R6_9BRAS, R0G2M5_9BRAS, R0G3R8_9BRAS, R0G4J5_9BRAS, R0G645_9BRAS, R0GAF8_9BRAS, R0GBQ6_9BRAS, R0GDP0_9BRAS, R0GDS6_9BRAS, R0GFN5_9BRAS, R0GGZ2_9BRAS, R0GHW2_9BRAS, R0GI53_9BRAS, R0GKD2_9BRAS, R0GLV5_9BRAS, R0GNK5_9BRAS, R0GT36_9BRAS, R0GXZ8_9BRAS, R0H0B8_9BRAS, R0H9E2_9BRAS, R0H9R2_9BRAS, R0HB72_9BRAS, R0HIA7_9BRAS, R0HK91_9BRAS, R0HKN3_9BRAS, R0HSB9_9BRAS, R0HU00_9BRAS, R0HXZ5_9BRAS, R0HYK7_9BRAS, R0HZF3_9BRAS, R0HZG3_9BRAS, R0HZK0_9BRAS, R0I1F1_9BRAS, R0I7C5_9BRAS, R0IDA7_9BRAS, R0IEG8_9BRAS, R0IEJ3_9BRAS, R0II83_9BRAS, R0III8_9BRAS, R0IN05_9BRAS, R0IRX0_9BRAS
Phenylpropanoid biosynthesis: R0EWB7_9BRAS, R0EWP5_9BRAS, R0EZ48_9BRAS, R0F1W3_9BRAS, R0F3M5_9BRAS, R0F3P6_9BRAS, R0F5G1_9BRAS, R0FJE1_9BRAS, R0FT28_9BRAS, R0FU60_9BRAS, R0FW12_9BRAS, R0FWE7_9BRAS, R0FWF2_9BRAS, R0G2M5_9BRAS, R0G3R8_9BRAS, R0G4J5_9BRAS, R0G645_9BRAS, R0GAF8_9BRAS, R0GDP0_9BRAS, R0GDS6_9BRAS, R0GFN5_9BRAS, R0GGZ2_9BRAS, R0GHW2_9BRAS, R0GI53_9BRAS, R0GKD2_9BRAS, R0GLV5_9BRAS, R0GNK5_9BRAS, R0GT36_9BRAS, R0GXZ8_9BRAS, R0H0B8_9BRAS, R0H9E2_9BRAS, R0H9R2_9BRAS, R0HB72_9BRAS, R0HIA7_9BRAS, R0HK91_9BRAS, R0HKN3_9BRAS, R0HSB9_9BRAS, R0HU00_9BRAS, R0HXZ5_9BRAS, R0HYK7_9BRAS, R0HZF3_9BRAS, R0HZG3_9BRAS, R0HZK0_9BRAS, R0I1F1_9BRAS, R0I7C5_9BRAS, R0IDA7_9BRAS, R0IEG8_9BRAS, R0IEJ3_9BRAS, R0II83_9BRAS, R0III8_9BRAS, R0IN05_9BRAS, R0IRX0_9BRAS
Mixed, incl. Stilbenoid, diarylheptanoid and gingerol biosynthesis, and Acyl chain remodeling of DAG and TAG: R0EWB7_9BRAS, R0EZ48_9BRAS, R0F1W3_9BRAS, R0F3P6_9BRAS, R0F5G1_9BRAS, R0FT28_9BRAS, R0FW12_9BRAS, R0FWE7_9BRAS, R0FWF2_9BRAS, R0G2M5_9BRAS, R0G3R8_9BRAS, R0GDS6_9BRAS, R0GKD2_9BRAS, R0GLV5_9BRAS, R0GNK5_9BRAS, R0GXZ8_9BRAS, R0H9E2_9BRAS, R0H9R2_9BRAS, R0HB72_9BRAS, R0HIA7_9BRAS, R0HK91_9BRAS, R0HKN3_9BRAS, R0HSB9_9BRAS, R0HU00_9BRAS, R0HYK7_9BRAS, R0HZG3_9BRAS, R0HZK0_9BRAS, R0IDA7_9BRAS, R0IEG8_9BRAS, R0IEJ3_9BRAS, R0II83_9BRAS, R0IRX0_9BRAS
Mixed, incl. Stilbenoid, diarylheptanoid and gingerol biosynthesis, and Aromatic amino acid lyase: R0EWB7_9BRAS, R0EZ48_9BRAS, R0F1W3_9BRAS, R0F5G1_9BRAS, R0FT28_9BRAS, R0FWE7_9BRAS, R0FWF2_9BRAS, R0G2M5_9BRAS, R0G3R8_9BRAS, R0GDS6_9BRAS, R0GKD2_9BRAS, R0GLV5_9BRAS, R0GNK5_9BRAS, R0H9R2_9BRAS, R0HB72_9BRAS, R0HIA7_9BRAS, R0HK91_9BRAS, R0HKN3_9BRAS, R0HU00_9BRAS, R0HYK7_9BRAS, R0HZG3_9BRAS, R0HZK0_9BRAS, R0IDA7_9BRAS, R0IEG8_9BRAS, R0IEJ3_9BRAS, R0II83_9BRAS, R0IRX0_9BRAS
Mixed, incl. Stilbenoid, diarylheptanoid and gingerol biosynthesis, and Aromatic amino acid lyase: R0EWB7_9BRAS, R0F1W3_9BRAS, R0F5G1_9BRAS, R0FWE7_9BRAS, R0FWF2_9BRAS, R0G2M5_9BRAS, R0G3R8_9BRAS, R0GKD2_9BRAS, R0GLV5_9BRAS, R0GNK5_9BRAS, R0H9R2_9BRAS, R0HB72_9BRAS, R0HIA7_9BRAS, R0HK91_9BRAS, R0HKN3_9BRAS, R0HU00_9BRAS, R0HZG3_9BRAS, R0IDA7_9BRAS, R0IEG8_9BRAS, R0IEJ3_9BRAS, R0II83_9BRAS, R0IRX0_9BRAS
Stilbenoid, diarylheptanoid and gingerol biosynthesis, and fatty-acyl-CoA synthase activity: R0F1W3_9BRAS, R0FWE7_9BRAS, R0G2M5_9BRAS, R0GLV5_9BRAS, R0GNK5_9BRAS, R0H9R2_9BRAS, R0HKN3_9BRAS, R0HU00_9BRAS, R0HZG3_9BRAS, R0IDA7_9BRAS, R0IEJ3_9BRAS, R0II83_9BRAS
SGS domain , and Response to chlorate: 6J23.17, R0F3T9_9BRAS, R0GRZ9_9BRAS, R0GVK5_9BRAS, R0H7Q6_9BRAS
Stilbenoid, diarylheptanoid and gingerol biosynthesis, and cinnamoyl-CoA reductase activity: R0F1W3_9BRAS, R0FWE7_9BRAS, R0GLV5_9BRAS, R0HKN3_9BRAS, R0HU00_9BRAS, R0IDA7_9BRAS, R0II83_9BRAS
Aromatic amino acid lyase, and 4-coumarate-CoA ligase activity: R0F5G1_9BRAS, R0FWF2_9BRAS, R0G3R8_9BRAS, R0HB72_9BRAS, R0HIA7_9BRAS, R0IRX0_9BRAS
Mixed, incl. Dimerisation domain, and 4-coumarate-CoA ligase activity: R0EWP5_9BRAS, R0F3M5_9BRAS, R0FU60_9BRAS, R0G4J5_9BRAS, R0G645_9BRAS, R0GAF8_9BRAS, R0GFN5_9BRAS, R0GGZ2_9BRAS, R0GHW2_9BRAS, R0GI53_9BRAS, R0H0B8_9BRAS, R0HXZ5_9BRAS, R0HZF3_9BRAS, R0I1F1_9BRAS, R0III8_9BRAS
Mixed, incl. Cinnamyl alcohol dehydrogenase-like, and Caffeate O-methyltransferase activity: R0EWP5_9BRAS, R0F3M5_9BRAS, R0FU60_9BRAS, R0G645_9BRAS, R0GHW2_9BRAS, R0GI53_9BRAS, R0H0B8_9BRAS, R0HXZ5_9BRAS, R0HZF3_9BRAS, R0I1F1_9BRAS
Mixed, incl. Caffeate O-methyltransferase activity, and cinnamoyl-CoA reductase activity: R0F3M5_9BRAS, R0GHW2_9BRAS, R0GI53_9BRAS, R0HXZ5_9BRAS, R0I1F1_9BRAS
Mixed, incl. Flavonoid biosynthesis, and Proanthocyanidin biosynthetic process: R0EWV3_9BRAS, R0EXL4_9BRAS, R0EXR7_9BRAS, R0F0B4_9BRAS, R0F2Z7_9BRAS, R0F4P4_9BRAS, R0FF06_9BRAS, R0FFN7_9BRAS, R0FGX5_9BRAS, GSTF11, R0FSH3_9BRAS, R0FTY0_9BRAS, R0FU63_9BRAS, R0FU86_9BRAS, R0FX70_9BRAS, R0G825_9BRAS, R0GAL3_9BRAS, R0GID0_9BRAS, R0GJ32_9BRAS, R0GML5_9BRAS, R0GMY6_9BRAS, R0GN26_9BRAS, R0GQP5_9BRAS, R0GR25_9BRAS, R0GTF8_9BRAS, R0GTY2_9BRAS, R0GVV1_9BRAS, R0GX94_9BRAS, R0H7K0_9BRAS, R0HA11_9BRAS, R0HDZ8_9BRAS, R0HEJ6_9BRAS, R0HPG3_9BRAS, R0HWY8_9BRAS, R0I8S5_9BRAS, R0IQT5_9BRAS
Mixed, incl. Flavonoid biosynthesis, and Proanthocyanidin biosynthetic process: R0EWV3_9BRAS, R0EXR7_9BRAS, R0F0B4_9BRAS, R0F2Z7_9BRAS, R0F4P4_9BRAS, R0FF06_9BRAS, R0FFN7_9BRAS, R0FGX5_9BRAS, GSTF11, R0FSH3_9BRAS, R0FTY0_9BRAS, R0FU63_9BRAS, R0FU86_9BRAS, R0FX70_9BRAS, R0G825_9BRAS, R0GML5_9BRAS, R0GMY6_9BRAS, R0GN26_9BRAS, R0GQP5_9BRAS, R0GR25_9BRAS, R0GTY2_9BRAS, R0GVV1_9BRAS, R0GX94_9BRAS, R0H7K0_9BRAS, R0HA11_9BRAS, R0HDZ8_9BRAS, R0HEJ6_9BRAS, R0HPG3_9BRAS, R0HWY8_9BRAS, R0I8S5_9BRAS, R0IQT5_9BRAS
Flavonoid biosynthesis, and Anthocyanin biosynthesis: R0EWV3_9BRAS, R0EXR7_9BRAS, R0F0B4_9BRAS, R0F4P4_9BRAS, R0FF06_9BRAS, R0FFN7_9BRAS, R0FGX5_9BRAS, R0FSH3_9BRAS, R0FTY0_9BRAS, R0FU63_9BRAS, R0FU86_9BRAS, R0FX70_9BRAS, R0GML5_9BRAS, R0GN26_9BRAS, R0GQP5_9BRAS, R0GR25_9BRAS, R0GX94_9BRAS, R0HA11_9BRAS, R0HWY8_9BRAS, R0I8S5_9BRAS
Flavonoid biosynthesis, and Anthocyanin biosynthesis: R0F0B4_9BRAS, R0F4P4_9BRAS, R0FF06_9BRAS, R0FFN7_9BRAS, R0FGX5_9BRAS, R0FSH3_9BRAS, R0FU63_9BRAS, R0FU86_9BRAS, R0FX70_9BRAS, R0GN26_9BRAS, R0GQP5_9BRAS, R0GX94_9BRAS, R0HA11_9BRAS, R0HWY8_9BRAS, R0I8S5_9BRAS
Flavonoid biosynthesis: R0F0B4_9BRAS, R0F4P4_9BRAS, R0FF06_9BRAS, R0FGX5_9BRAS, R0FSH3_9BRAS, R0FU63_9BRAS, R0FX70_9BRAS, R0GN26_9BRAS, R0HA11_9BRAS, R0I8S5_9BRAS
Chalcone-flavanone isomerase, and Flavone and flavonol biosynthesis: R0F0B4_9BRAS, R0FGX5_9BRAS, R0FSH3_9BRAS, R0FU63_9BRAS, R0HA11_9BRAS
Proanthocyanidin biosynthetic process, and Epidermal cell fate specification: R0F2Z7_9BRAS, GSTF11, R0G825_9BRAS, R0GTY2_9BRAS, R0GVV1_9BRAS, R0H7K0_9BRAS, R0HDZ8_9BRAS, R0HEJ6_9BRAS, R0HPG3_9BRAS, R0IQT5_9BRAS
Epidermal cell fate specification, and Positive regulation of anthocyanin biosynthetic process: R0F2Z7_9BRAS, R0GTY2_9BRAS, R0GVV1_9BRAS, R0HDZ8_9BRAS, R0HPG3_9BRAS
Biosynthesis of various secondary metabolites - part 2, and Lignin degradation: R0F051_9BRAS, R0GN30_9BRAS, R0GPP1_9BRAS, R0I7H0_9BRAS, R0IIL3_9BRAS
Plant peroxidase, and Sinapyl alcohol dehydrogenase activity: R0EYY4_9BRAS, R0F2A1_9BRAS, R0F535_9BRAS, R0F7U2_9BRAS, R0F8W9_9BRAS, R0F9S6_9BRAS, R0FGH3_9BRAS, R0FJH7_9BRAS, R0FMU7_9BRAS, R0G7P2_9BRAS, R0G8W8_9BRAS, R0GAX1_9BRAS, R0GCT1_9BRAS, R0GFQ3_9BRAS, R0GJ68_9BRAS, R0GJF8_9BRAS, R0GM82_9BRAS, R0GN22_9BRAS, R0GP40_9BRAS, R0GQN0_9BRAS, R0GR90_9BRAS, R0GTD1_9BRAS, R0GXJ3_9BRAS, R0H082_9BRAS, R0H0P9_9BRAS, R0H1T1_9BRAS, R0H2P6_9BRAS, R0H4H5_9BRAS, R0H4T7_9BRAS, R0HC43_9BRAS, R0HJ52_9BRAS, R0HKG8_9BRAS, R0HSP8_9BRAS, R0HT93_9BRAS, R0HTL6_9BRAS, R0HVF3_9BRAS, R0HZM1_9BRAS, R0I7Y6_9BRAS, R0IBH6_9BRAS, R0IF27_9BRAS, R0IJ23_9BRAS, R0ILL1_9BRAS, R0IS16_9BRAS
Plant peroxidase, and Sinapyl alcohol dehydrogenase activity: R0EYY4_9BRAS, R0F2A1_9BRAS, R0F535_9BRAS, R0F7U2_9BRAS, R0F8W9_9BRAS, R0F9S6_9BRAS, R0FGH3_9BRAS, R0FJH7_9BRAS, R0FMU7_9BRAS, R0G8W8_9BRAS, R0GAX1_9BRAS, R0GCT1_9BRAS, R0GFQ3_9BRAS, R0GJ68_9BRAS, R0GJF8_9BRAS, R0GM82_9BRAS, R0GN22_9BRAS, R0GQN0_9BRAS, R0GTD1_9BRAS, R0GXJ3_9BRAS, R0H082_9BRAS, R0H0P9_9BRAS, R0H1T1_9BRAS, R0H2P6_9BRAS, R0H4H5_9BRAS, R0H4T7_9BRAS, R0HC43_9BRAS, R0HJ52_9BRAS, R0HKG8_9BRAS, R0HSP8_9BRAS, R0HTL6_9BRAS, R0HVF3_9BRAS, R0HZM1_9BRAS, R0I7Y6_9BRAS, R0IBH6_9BRAS, R0IF27_9BRAS, R0ILL1_9BRAS, R0IS16_9BRAS
Secretory peroxidase, and Sinapyl alcohol dehydrogenase activity: R0F2A1_9BRAS, R0F535_9BRAS, R0F7U2_9BRAS, R0F9S6_9BRAS, R0FGH3_9BRAS, R0FJH7_9BRAS, R0G8W8_9BRAS, R0GAX1_9BRAS, R0GCT1_9BRAS, R0GFQ3_9BRAS, R0GJ68_9BRAS, R0GJF8_9BRAS, R0GM82_9BRAS, R0GN22_9BRAS, R0GQN0_9BRAS, R0GTD1_9BRAS, R0GXJ3_9BRAS, R0H082_9BRAS, R0H0P9_9BRAS, R0H2P6_9BRAS, R0H4H5_9BRAS, R0H4T7_9BRAS, R0HC43_9BRAS, R0HKG8_9BRAS, R0HSP8_9BRAS, R0HTL6_9BRAS, R0HZM1_9BRAS, R0I7Y6_9BRAS, R0IBH6_9BRAS, R0IF27_9BRAS, R0ILL1_9BRAS, R0IS16_9BRAS
Sinapyl alcohol dehydrogenase activity, and Peroxidase, active site: R0F2A1_9BRAS, R0F535_9BRAS, R0F7U2_9BRAS, R0FGH3_9BRAS, R0FJH7_9BRAS, R0G8W8_9BRAS, R0GAX1_9BRAS, R0GCT1_9BRAS, R0GFQ3_9BRAS, R0GJ68_9BRAS, R0GJF8_9BRAS, R0GM82_9BRAS, R0GN22_9BRAS, R0GQN0_9BRAS, R0H082_9BRAS, R0H0P9_9BRAS, R0H2P6_9BRAS, R0H4H5_9BRAS, R0HC43_9BRAS, R0HKG8_9BRAS, R0HSP8_9BRAS, R0HTL6_9BRAS, R0HZM1_9BRAS, R0I7Y6_9BRAS, R0IBH6_9BRAS, R0IF27_9BRAS, R0IS16_9BRAS
